# Furfural degradation - Bradyrhizobium diazoefficiens USDA 110
KEGG pathway bja00365
Organism: Bradyrhizobium diazoefficiens USDA 110 (Prokaryotes > Bacteria > Alphaproteobacteria > Bradyrhizobium)
Projected from a reference pathway through KEGG orthologs, so not all of it need apply to this organism.
Class: Metabolism > Xenobiotics biodegradation and metabolism

[Reactions]
- Furfural => 2-Furoate. Furfural + H2O + Oxygen <=> 2-Furoate + Hydrogen peroxide (R10212). Catalysed by 5-(hydroxymethyl)furfural/furfural oxidase: blr0367.
- 2-Furoate => 2-Furoyl-CoA. ATP + 2-Furoate + CoA <=> AMP + Diphosphate + 2-Furoyl-CoA (R02986, EC 6.2.1.31). Catalysed by 2-furoate---CoA ligase: blr3536.
- 2-Furoyl-CoA => S-(5-Hydroxy-2-furoyl)-CoA. 2-Furoyl-CoA + Acceptor + H2O <=> S-(5-Hydroxy-2-furoyl)-CoA + Reduced acceptor (R02987, EC 1.3.99.8). Catalysed by 2-furoyl-CoA dehydrogenase large subunit: cutL (blr3533); 2-furoyl-CoA dehydrogenase FAD binding subunit: cutM (blr3534); 2-furoyl-CoA dehydrogenase 2Fe-2S iron sulfur subunit: blr3535.
- 2-Oxoglutaryl-CoA => 2-Oxoglutarate. 2-Oxoglutaryl-CoA + H2O <=> 2-Oxoglutarate + CoA (R10210). Catalysed by 2-oxoglutaroyl-CoA hydrolase: blr3537.
- 5-Hydroxymethyl-2-furaldehyde => 2,5-Furandicarboxylate. 5-Hydroxymethyl-2-furaldehyde + 3 Oxygen + 2 H2O <=> 2,5-Furandicarboxylate + 3 Hydrogen peroxide (R10858, EC 1.1.3.47). Catalysed by 5-(hydroxymethyl)furfural/furfural oxidase: blr0367.
- 2,5-Furandicarboxylate => 2-Furoate. 2,5-Furandicarboxylate <=> 2-Furoate + CO2 (R10213). Catalysed by 2,5-furandicarboxylate decarboxylase 1: blr3531.
